Glycerol fermentation in Penicillium oxalicum 114-2

Class: Polyol metabolism. Proteins placed by automatic annotation (unreviewed entries).

Sub-pathway: glycerone phosphate from glycerol (oxidative route)
Step 2 of 2: glycerone kinase (EC 2.7.1.29); triokinase (EC 2.7.1.28). Genes: PDE_04040 (S7ZK79), PDE_07409 (S7ZPX7)
  dihydroxyacetone + ATP = dihydroxyacetone phosphate + ADP + H(+) [RHEA:15773]
  D-glyceraldehyde + ATP = D-glyceraldehyde 3-phosphate + ADP + H(+) [RHEA:13941]
